Organism: Ciconia maguari. Proteins placed by automatic annotation (unreviewed entries).

Sub-pathway: pyridoxal 5'-phosphate from pyridoxal
Step 1 of 1: pyridoxal kinase (EC 2.7.1.35). Genes: Pdxk (CICMAG_R11777, A0A7L0B974)
  pyridoxal + ATP = pyridoxal 5'-phosphate + ADP + H(+) [RHEA:10224]
  pyridoxine + ATP = pyridoxine 5'-phosphate + ADP + H(+) [RHEA:25108]
  pyridoxamine + ATP = pyridoxamine 5'-phosphate + ADP + H(+) [RHEA:25104]

Not placed at a step:
Other members. Genes: Pnpo (CICMAG_R06956, A0A7L0B282)

Pathway: pyridoxal 5'-phosphate salvage (cofactor metabolism) in Ciconia maguari.
